A KEGG organism pathway
Organism: Rothia amarae (Prokaryotes > Bacteria > Actinomycetota > Rothia)
Derived from the reference map by orthology, which does not show that the pathway is active here.
Only part of this genome's gene assignments is listed here.

Reactions:
- GTP => Formamidopyrimidine nucleoside triphosphate. GTP + H2O <=> Formamidopyrimidine nucleoside triphosphate (R00428, EC 3.5.4.16). Catalysed by GTP cyclohydrolase IA: folE (IDM48_01460).
- Formamidopyrimidine nucleoside triphosphate => 2,5-Diaminopyrimidine nucleoside triphosphate. Formamidopyrimidine nucleoside triphosphate + H2O <=> 2,5-Diaminopyrimidine nucleoside triphosphate + Formate (R05046, EC 3.5.4.16). Catalysed by GTP cyclohydrolase IA: folE.
- 2,5-Diaminopyrimidine nucleoside triphosphate <=> 2,5-Diamino-6-(5'-triphosphoryl-3',4'-trihydroxy-2'-oxopentyl)-amino-4-oxopyrimidine (R05048, EC 3.5.4.16). Catalysed by GTP cyclohydrolase IA: folE.
- 2,5-Diamino-6-(5'-triphosphoryl-3',4'-trihydroxy-2'-oxopentyl)-amino-4-oxopyrimidine => 7,8-Dihydroneopterin 3'-triphosphate. 7,8-Dihydroneopterin 3'-triphosphate + H2O <=> 2,5-Diamino-6-(5'-triphosphoryl-3',4'-trihydroxy-2'-oxopentyl)-amino-4-oxopyrimidine (R04639, EC 3.5.4.16). Catalysed by GTP cyclohydrolase IA: folE.
- 7,8-Dihydroneopterin => 6-(Hydroxymethyl)-7,8-dihydropterin. 7,8-Dihydroneopterin <=> Glycolaldehyde + 6-(Hydroxymethyl)-7,8-dihydropterin (R03504, EC 4.1.2.25). Catalysed by 7,8-dihydroneopterin aldolase/epimerase/oxygenase: folB (IDM48_01485).
- 6-(Hydroxymethyl)-7,8-dihydropterin => 6-Hydroxymethyl-7,8-dihydropterin diphosphate. ATP + 6-(Hydroxymethyl)-7,8-dihydropterin <=> AMP + 6-Hydroxymethyl-7,8-dihydropterin diphosphate (R03503, EC 2.7.6.3). Catalysed by 2-amino-4-hydroxy-6-hydroxymethyldihydropteridine diphosphokinase: folK (IDM48_01490).
- 6-(Hydroxymethyl)-7,8-dihydropterin => Dihydropteroate. 6-(Hydroxymethyl)-7,8-dihydropterin + 4-Aminobenzoate <=> Dihydropteroate + H2O (R03066, EC 2.5.1.15). Catalysed by dihydropteroate synthase: folP (IDM48_01480).
- 6-Hydroxymethyl-7,8-dihydropterin diphosphate => Dihydropteroate. 6-Hydroxymethyl-7,8-dihydropterin diphosphate + 4-Aminobenzoate <=> Diphosphate + Dihydropteroate (R03067, EC 2.5.1.15). Catalysed by dihydropteroate synthase: folP.
- GTP => 2,5-Diamino-6-(5-phospho-D-ribosylamino)pyrimidin-4(3H)-one. GTP + 4 H2O <=> Formate + 2,5-Diamino-6-(5-phospho-D-ribosylamino)pyrimidin-4(3H)-one + 2 Orthophosphate (R00425, EC 3.5.4.25). Catalysed by GTP cyclohydrolase II: IDM48_06785.
- GTP => (8S)-3',8-Cyclo-7,8-dihydroguanosine 5'-triphosphate. GTP + S-Adenosyl-L-methionine + Reduced acceptor <=> (8S)-3',8-Cyclo-7,8-dihydroguanosine 5'-triphosphate + 5'-Deoxyadenosine + L-Methionine + Acceptor (R09394, EC 4.1.99.22). Catalysed by GTP 3',8-cyclase: moaA (IDM48_02995).
- (8S)-3',8-Cyclo-7,8-dihydroguanosine 5'-triphosphate => Precursor Z. (8S)-3',8-Cyclo-7,8-dihydroguanosine 5'-triphosphate + H2O <=> Precursor Z + Diphosphate (R11372, EC 4.6.1.17). Catalysed by cyclic pyranopterin monophosphate synthase: moaC (IDM48_03015).
- 7,8-Dihydroneopterin => 7,8-Dihydroxanthopterin. 7,8-Dihydroneopterin + Oxygen <=> 7,8-Dihydroxanthopterin + Formate + Glycolaldehyde (R11037, EC 1.13.11.81). Catalysed by 7,8-dihydroneopterin aldolase/epimerase/oxygenase: folB.
- 7,8-Dihydroneopterin <=> 7,8-Dihydromonapterin (R11073, EC 5.1.99.8). Catalysed by 7,8-dihydroneopterin aldolase/epimerase/oxygenase: folB.
- Chorismate => 4-Amino-4-deoxychorismate. Chorismate + L-Glutamine <=> 4-Amino-4-deoxychorismate + L-Glutamate (R01716, EC 2.6.1.85). Catalysed by para-aminobenzoate synthetase: pabB (IDM48_01280).

This pathway is Folate biosynthesis - Rothia amarae.
KEGG pathway rama00790
Class: Metabolism > Metabolism of cofactors and vitamins
